Organism: Caldimonas brevitalea DSM 7029, genome GCF_001017435.1 (Betaproteobacteria); 40 of 67 orthologous groups of one pathway present.

- DusA, tRNA-dihydrouridine synthase (COG0042; EC 1.3.1.91): AAW51_RS05970 (WP_047193880.1, 350 aa), AAW51_RS14980 (WP_047195246.1, 342 aa)
  (1) 5,6-dihydrouridine(20) in tRNA + NADP(+) = uridine(20) in tRNA + NADPH + H(+). (2) 5,6-dihydrouridine(20) in tRNA + NAD(+) = uridine(20) in tRNA + NADH + H(+)
- MiaA, tRNA A37 N6-isopentenylltransferase MiaA (COG0324; EC 2.5.1.75): AAW51_RS16500 (WP_047195476.1, 312 aa)
  adenosine(37) in tRNA + dimethylallyl diphosphate = N(6)-dimethylallyladenosine(37) in tRNA + diphosphate
- MiaB, tRNA A37 methylthiotransferase MiaB (COG0621; EC 2.8.4.3): AAW51_RS12475 (WP_047194876.1, 465 aa), AAW51_RS22860 (WP_047196447.1, 458 aa)
  N(6)-dimethylallyladenosine(37) in tRNA + (sulfur carrier)-SH + AH2 + 2 S-adenosyl-L-methionine = 2-methylsulfanyl-N(6)-dimethylallyladenosine(37) in tRNA + (sulfur carrier)-H + 5'-deoxyadenosine + L-methionine + A + S-adenosyl-L-homocysteine + 2 H(+)
- TsaB, tRNA A37 threonylcarbamoyladenosine modification protein TsaB (COG1214): AAW51_RS04600 (WP_238947760.1, 242 aa)
- TsaC, tRNA A37 threonylcarbamoyladenosine synthetase subunit TsaC/SUA5/YrdC (COG0009; EC 2.7.7.87): AAW51_RS04620 (WP_083438083.1, 326 aa), AAW51_RS19120 (WP_047195882.1, 208 aa)
  L-threonine + hydrogencarbonate + ATP = L-threonylcarbamoyladenylate + diphosphate + H2O
- TsaD, tRNA A37 threonylcarbamoyltransferase TsaD (COG0533; EC 2.3.1.234): AAW51_RS08640 (WP_047194281.1, 343 aa)
  L-threonylcarbamoyladenylate + adenosine(37) in tRNA = N(6)-L-threonylcarbamoyladenosine(37) in tRNA + AMP + H(+)
- TsaE, tRNA A37 threonylcarbamoyladenosine biosynthesis protein TsaE (COG0802): AAW51_RS16455 (WP_047195467.1, 156 aa)
- TcdA, tRNA A37 threonylcarbamoyladenosine dehydratase (COG1179): AAW51_RS07820 (WP_047194157.1, 267 aa)
- Bud32, tRNA A37 threonylcarbamoyltransferase component Bud32 (COG3642): AAW51_RS24270 (WP_047196683.1, 366 aa)
- TrmB, tRNA G46 N7-methylase TrmB (COG0220; EC 2.1.1.33): AAW51_RS08185 (WP_047194210.1, 246 aa), AAW51_RS19305 (WP_047195908.1, 244 aa)
  guanosine(46) in tRNA + S-adenosyl-L-methionine = N(7)-methylguanosine(46) in tRNA + S-adenosyl-L-homocysteine
- TrmD, tRNA G37 N-methylase TrmD (COG0336; EC 2.1.1.228): AAW51_RS18710 (WP_047195814.1, 254 aa)
  guanosine(37) in tRNA + S-adenosyl-L-methionine = N(1)-methylguanosine(37) in tRNA + S-adenosyl-L-homocysteine + H(+)
- MnmA, tRNA U34 2-thiouridine synthase MnmA/TrmU, contains the PP-loop ATPase domain (COG0482; EC 2.8.1.13): AAW51_RS00940 (WP_047193124.1, 365 aa)
  S-sulfanyl-L-cysteinyl-[protein] + uridine(34) in tRNA + AH2 + ATP = 2-thiouridine(34) in tRNA + L-cysteinyl-[protein] + A + AMP + diphosphate + H(+)
- MnmC, tRNA U34 5-methylaminomethyl-2-thiouridine-forming methyltransferase MnmC (COG4121; EC 2.1.1.61): AAW51_RS10225 (WP_047194536.1, 649 aa)
  5-aminomethyl-2-thiouridine(34) in tRNA + S-adenosyl-L-methionine = 5-methylaminomethyl-2-thiouridine(34) in tRNA + S-adenosyl-L-homocysteine + H(+)
- MnmE, tRNA U34 5-carboxymethylaminomethyl modifying GTPase MnmE/TrmE (COG0486): AAW51_RS27660 (WP_047197192.1, 462 aa)
- MnmG, tRNA U34 5-carboxymethylaminomethyl modifying enzyme MnmG/GidA (COG0445): AAW51_RS27500 (WP_047197167.1, 661 aa)
- PcnB, tRNA nucleotidyltransferase/poly(A) polymerase (COG0617; EC 2.7.7.72): AAW51_RS02770 (WP_047193403.1, 416 aa), AAW51_RS18755 (WP_047195821.1, 516 aa)
  a tRNA precursor + 2 CTP + ATP = a tRNA with a 3' CCA end + 3 diphosphate
- QueA, S-adenosylmethionine:tRNA-ribosyltransferase-isomerase (queuine synthetase) (COG0809; EC 2.4.99.17): AAW51_RS23575 (WP_083438537.1, 373 aa), AAW51_RS27005 (WP_047197096.1, 362 aa)
  7-aminomethyl-7-carbaguanosine(34) in tRNA + S-adenosyl-L-methionine = epoxyqueuosine(34) in tRNA + adenine + L-methionine + 2 H(+)
- QueC, 7-cyano-7-deazaguanine synthase (queuosine biosynthesis) (COG0603; EC 6.3.4.20): AAW51_RS01685 (WP_238947726.1, 240 aa)
  7-carboxy-7-carbaguanine + NH4(+) + 2 ATP = 7-cyano-7-carbaguanine + 2 AMP + 2 diphosphate + 2 H(+)
- QueD, 6-pyruvoyl-tetrahydropterin synthase (COG0720; EC 4.1.2.50): AAW51_RS00210 (WP_047193007.1, 124 aa)
  7,8-dihydroneopterin 3'-triphosphate + H2O = 6-carboxy-5,6,7,8-tetrahydropterin + triphosphate + acetaldehyde + 2 H(+)
- QueE, 7-carboxy-7-deazaguanine synthase NrdG/QueE (COG0602; EC:4.3.99.3): AAW51_RS00215 (WP_047193008.1, 210 aa)
  6-carboxy-5,6,7,8-tetrahydropterin + H(+) = 7-carboxy-7-carbaguanine + NH4(+)
- QueFC, NADPH-dependent 7-cyano-7-deazaguanine reductase QueF, C-terminal domain (COG0780; EC 1.7.1.13): AAW51_RS12855 (WP_047197745.1, 143 aa)
  7-aminomethyl-7-carbaguanine + 2 NADP(+) = 7-cyano-7-carbaguanine + 2 NADPH + 3 H(+)
- QueG, Epoxyqueuosine reductase QueG (queuosine biosynthesis) (COG1600; EC 1.17.99.6): AAW51_RS16450 (WP_047195466.1, 388 aa)
  epoxyqueuosine(34) in tRNA + AH2 = queuosine(34) in tRNA + A + H2O
- SelU, tRNA 2-selenouridine synthase SelU, contains rhodanese domain (COG2603; EC 2.5.1.-): AAW51_RS16635 (WP_238947614.1, 373 aa)
- SpoU, tRNA G18 (ribose-2'-O)-methylase SpoU (COG0566; EC 2.1.1.34): AAW51_RS11615 (WP_047194750.1, 260 aa), AAW51_RS14465 (WP_047195168.1, 243 aa)
  guanosine(18) in tRNA + S-adenosyl-L-methionine = 2'-O-methylguanosine(18) in tRNA + S-adenosyl-L-homocysteine + H(+)
- TadA, tRNA(Arg) A34 adenosine deaminase TadA (COG0590; EC 3.5.4.33): AAW51_RS12525 (WP_047194883.1, 195 aa)
  adenosine(34) in tRNA + H2O + H(+) = inosine(34) in tRNA + NH4(+)
- RluF, tRNA(Tyr)-35 pseudouridylate synthase RluF (COG1187): AAW51_RS11410 (WP_238947834.1, 696 aa), AAW51_RS18970 (WP_047195855.1, 236 aa), AAW51_RS31125 (WP_256364975.1, 387 aa)
- Tgt, Queuine/archaeosine tRNA-ribosyltransferase (COG0343; EC 2.4.2.29): AAW51_RS27010 (WP_047197097.1, 397 aa)
  7-aminomethyl-7-carbaguanine + guanosine(34) in tRNA = 7-aminomethyl-7-carbaguanosine(34) in tRNA + guanine
- TilS, tRNA(Ile)-lysidine synthase TilS/MesJ or tRNA-C32 2-thiocytidine synthase TtcA (COG0037; EC 6.3.4.19;EC 2.8.1.-): AAW51_RS02790 (WP_047193407.1, 324 aa), AAW51_RS09910 (WP_047194487.1, 441 aa)
  cytidine(34) in tRNA(Ile2) + L-lysine + ATP = lysidine(34) in tRNA(Ile2) + AMP + diphosphate + H(+)
- Trm4, tRNA-C34 or C48 C5-methylase Trm4/Trm9 (COG0144; EC:2.1.1.229;EC 2.1.1.-): AAW51_RS01710 (WP_238947728.1, 454 aa), AAW51_RS06850 (WP_047194011.1, 419 aa)
  5-(carboxymethyl)uridine(34) in tRNA + S-adenosyl-L-methionine = 5-(2-methoxy-2-oxoethyl)uridine(34) in tRNA + S-adenosyl-L-homocysteine
- Trm7, tRNA-C32/G34 (ribose-2'-O)-methylase Trm7 (COG0293; EC 2.1.1.205): AAW51_RS11085 (WP_047194672.1, 226 aa)
  cytidine(32)/guanosine(34) in tRNA + 2 S-adenosyl-L-methionine = 2'-O-methylcytidine(32)/2'-O-methylguanosine(34) in tRNA + 2 S-adenosyl-L-homocysteine + 2 H(+)
- TrmA, tRNA/tmRNA/rRNA uracil-C5-methylase, TrmA/RlmC/RlmD family (COG2265; EC 2.1.1.35;EC 2.1.1.189;EC 2.1.1.190): AAW51_RS11025 (WP_047194661.1, 452 aa)
  uridine(54) in tRNA + S-adenosyl-L-methionine = 5-methyluridine(54) in tRNA + S-adenosyl-L-homocysteine + H(+); uridine(747) in 23S rRNA + S-adenosyl-L-methionine = 5-methyluridine(747) in 23S rRNA + S-adenosyl-L-homocysteine + H(+); uridine(1939) in 23S rRNA + S-adenosyl-L-methionine = 5-methyluridine(1939) in 23S rRNA + S-adenosyl-L-homocysteine + H(+)
- TrmJ, tRNA-C32,U32 (ribose-2'-O)-methylase TrmJ or a related methyltransferase (COG0565; EC 2.1.1.200): AAW51_RS16340 (WP_047197920.1, 246 aa)
  (1) cytidine(32) in tRNA + S-adenosyl-L-methionine = 2'-O-methylcytidine(32) in tRNA + S-adenosyl-L-homocysteine + H(+). (2) uridine(32) in tRNA + S-adenosyl-L-methionine = 2'-O-methyluridine(32) in tRNA + S-adenosyl-L-homocysteine + H(+)
- CmoB, tRNA-U34 carboxymethyltransferase CmoB (COG0500; EC 2.5.1.-): AAW51_RS30445 (WP_047194773.1, 222 aa)
- CmoM, tRNA-U34 5-carboxymethoxyuridine methylase CmoM (COG2227; EC:2.1.1.-): AAW51_RS04345 (WP_047193616.1, 261 aa), AAW51_RS08485 (WP_047194251.1, 193 aa), AAW51_RS13620 (WP_047195049.1, 3658 aa), AAW51_RS18565 (WP_047198019.1, 235 aa), AAW51_RS22345 (WP_047198185.1, 247 aa), AAW51_RS28405 (WP_053013778.1, 694 aa)
- TapT, tRNA-U47 aminocarboxypropyltransferase TapT (COG1187; EC:2.5.1.25): AAW51_RS11410 (WP_238947834.1, 696 aa), AAW51_RS18970 (WP_047195855.1, 236 aa), AAW51_RS31125 (WP_256364975.1, 387 aa)
  a uridine in tRNA + S-adenosyl-L-methionine = a 3-[(3S)-3-amino-3-carboxypropyl]uridine in tRNA + S-methyl-5'-thioadenosine + H(+)
- TrmL, tRNA(Leu) C34 or U34 (ribose-2'-O)-methylase TrmL, contains SPOUT domain (COG0219; EC 2.1.1.207): AAW51_RS05450 (WP_047193792.1, 156 aa)
  (1) cytidine(34) in tRNA + S-adenosyl-L-methionine = 2'-O-methylcytidine(34) in tRNA + S-adenosyl-L-homocysteine + H(+). (2) 5-carboxymethylaminomethyluridine(34) in tRNA(Leu) + S-adenosyl-L-methionine = 5-carboxymethylaminomethyl-2'-O-methyluridine(34) in tRNA(Leu) + S-adenosyl-L-homocysteine + H(+)
- TrmR, tRNA 5-hydroxyU34 O-methylase TrmR/YrrM (COG4122; EC 2.1.1.-): AAW51_RS29815 (WP_157359702.1, 367 aa)
- Trm14, tRNA-G6 N2-methylase Trm14 (COG0116; EC 2.1.1.256): AAW51_RS01055 (WP_047193140.1, 411 aa)
  guanosine(6) in tRNA + S-adenosyl-L-methionine = N(2)-methylguanosine(6) in tRNA + S-adenosyl-L-homocysteine + H(+)
- TruA, tRNA-U38,U39,U40 pseudouridine synthase TruA (COG0101; EC 5.4.99.12): AAW51_RS07940 (WP_047194176.1, 260 aa)
  uridine(38/39/40) in tRNA = pseudouridine(38/39/40) in tRNA
- TruB, tRNA-U55 pseudouridine synthase TruB (COG0130; EC 5.4.99.25): AAW51_RS15000 (WP_047195250.1, 321 aa)
  uridine(55) in tRNA = pseudouridine(55) in tRNA
Not found in this genome: MiaE (COG4445), Pcc1 (COG2892), Trm11 (COG1041), CCA1 (COG1746), Cgi121 (COG1617), Gcd14 (COG2519), Pus10 (COG1258), SEN2 (COG1676), Tan1 (COG1818), Thg1 (COG4021), TiaS (COG1571), TmcA (COG1444), TmcAL (COG1323), Trl1 (COG5324), Trm5 (COG2520), TrmFO (COG1206), Dcm (COG0270), TrmK (COG2384), TrmN6 (COG4123), TrmO (COG1720), TrmY (COG1901), Trm1 (COG1867), Trm10 (COG2419), TruD (COG0585), Tyw1 (COG0731), Tyw3 (COG1590),  (COG2117)

Pathway or system: tRNA modification.
